Organism: Cucumis sativus
Source: MapMan bin assignment (MapMan store resource 536)

Genes assigned to this bin (1):
- csav3_7g025390

MapMan bin: Coenzyme metabolism > molybdenum cofactor biosynthesis > precursor Z biosynthesis > accessory protein (CNX3)
Identifier: 7.1.1.2
Parent bin: Coenzyme metabolism > molybdenum cofactor biosynthesis > precursor Z biosynthesis
